Vitamin B6 Metabolism in Aspergillus oryzae
Subsystem of Aor_draft (panAsp-GEM), a genome-scale metabolic model of Aspergillus oryzae. It holds 12 reactions and 4 genes.

reaction | equation | compartment | EC | gene rule | PMID
r1728: Pyridoxal 5-phosphate synthase | D-ribulose 5-phosphate + D-glyceraldehyde 3-phosphate => pyridoxal 5'-phosphate + phosphate | cytoplasm | 4.-.-.- | AO090701000725 | -
r1729: Pyridoxal kinase | ATP + pyridoxamine => ADP + pyridoxamine 5'-phosphate | cytoplasm | 2.7.1.35 | AO090005000781 | -
r1731: Pyridoxamine phosphate oxidase | H2O + oxygen + pyridoxamine 5'-phosphate => hydrogen peroxide + NH3 + pyridoxal 5'-phosphate | cytoplasm | 1.4.3.5 | AO090010000473 | -
r1732: Pyridoxamine phosphate oxidase | H2O + oxygen + pyridoxamine 5'-phosphate => hydrogen peroxide + NH3 + pyridoxal 5'-phosphate | cytoplasm | 1.4.3.5 | AO090020000331 | -
r1730: Pyridoxal kinase | ATP + pyridoxal => ADP + pyridoxal 5'-phosphate | cytoplasm | 2.7.1.35 | AO090005000781 | -
r1733: Pyridoxal kinase | ATP + pyridoxine => ADP + pyridoxine 5'-phosphate | cytoplasm | 2.7.1.35 | AO090005000781 | -
r1734: Pyridoxamine phosphate oxidase | H2O + oxygen + pyridoxine 5'-phosphate => hydrogen peroxide + pyridoxal 5'-phosphate | cytoplasm | 1.4.3.5 | AO090010000473 | -
r1735: Pyridoxamine phosphate oxidase | H2O + oxygen + pyridoxine 5'-phosphate => hydrogen peroxide + pyridoxal 5'-phosphate | cytoplasm | 1.4.3.5 | AO090020000331 | -
r1736: Pyridoxamine phosphate oxidase | oxygen + pyridoxine <=> hydrogen peroxide + pyridoxal | cytoplasm | 1.4.3.5 | AO090010000473 | -
r1737: Pyridoxamine phosphate oxidase | H2O + oxygen + pyridoxal <=> hydrogen peroxide + pyridoxine | cytoplasm | 1.4.3.5 | AO090020000331 | -
r1738: Pyridoxamine phosphate oxidase | H2O + oxygen + pyridoxamine <=> hydrogen peroxide + NH3 + pyridoxal | cytoplasm | 1.4.3.5 | AO090010000473 | -
r1739: Pyridoxamine phosphate oxidase | H2O + NH3 + oxygen + pyridoxal <=> hydrogen peroxide + pyridoxamine | cytoplasm | 1.4.3.5 | AO090020000331 | -

Genes: AO090701000725, AO090005000781, AO090010000473, AO090020000331